A KEGG organism pathway
Organism: Magnetovirga frankeli (Prokaryotes > Bacteria > other Gammaproteobacteria > Magnetovirga)
Projected from a reference pathway through KEGG orthologs, so not all of it need apply to this organism.
Only part of this genome's gene assignments is listed here.

Interactions and regulation (reference wiring, genes placed by orthology):
* D5125_02450 [acrB]/D5125_08895 [acrB] binds D5125_02190 [tolC].
* lpxA activates KDO2-lipid A.

Genes:
* lpxA (D5125_05990): UDP-N-acetylglucosamine acyltransferase [K00677; EC 2.3.1.129]
* D5125_02190: TolC family outer membrane protein [K12340]
* D5125_02450: efflux RND transporter permease subunit [K18138]
* D5125_08895: efflux RND transporter permease subunit [K18138]

Name of this pathway: Cationic antimicrobial peptide (CAMP) resistance - Magnetovirga frankeli
KEGG pathway mfra01503
Class: Human Diseases > Drug resistance: antimicrobial
